A KEGG organism pathway
Organism: Parabacteroides goldsteinii (Prokaryotes > Bacteria > Bacteroidota > Parabacteroides)
Derived from the reference map by orthology, which does not show that the pathway is active here.

## Reaction sequence 1
(1) L-Valine <=> 3-Methyl-2-oxobutanoic acid. L-Valine + 2-Oxoglutarate <=> 3-Methyl-2-oxobutanoic acid + L-Glutamate (R01214, EC 2.6.1.42). Catalysed by branched-chain amino acid aminotransferase: K6V26_12685.
(2) 3-Methyl-2-oxobutanoic acid => 2-Dehydropantoate. 5,10-Methylenetetrahydrofolate + 3-Methyl-2-oxobutanoic acid + H2O <=> Tetrahydrofolate + 2-Dehydropantoate (R01226, EC 2.1.2.11). Catalysed by 3-methyl-2-oxobutanoate hydroxymethyltransferase: panB (K6V26_11465).
(3) 2-Dehydropantoate <=> (R)-Pantoate. (R)-Pantoate + NADP+ <=> 2-Dehydropantoate + NADPH + H+ (R02472, EC 1.1.1.169). Catalysed by 2-dehydropantoate 2-reductase: K6V26_05905.
(4) New starting compound: L-Aspartate => beta-Alanine. L-Aspartate <=> beta-Alanine + CO2 (R00489, EC 4.1.1.11). Catalysed by aspartate 1-decarboxylase: K6V26_00985.
(5) (R)-Pantoate + beta-Alanine => Pantothenate. ATP + (R)-Pantoate + beta-Alanine <=> AMP + Diphosphate + Pantothenate (R02473, EC 6.3.2.1). Catalysed by pantoate--beta-alanine ligase: panC (K6V26_00980).

## Reaction sequence 2
(1) Pantothenate => D-4'-Phosphopantothenate. ATP + Pantothenate <=> ADP + D-4'-Phosphopantothenate (R03018, EC 2.7.1.33). Catalysed by type III pantothenate kinase: K6V26_14475; type II pantothenate kinase: coaW (K6V26_08960).
(2) D-4'-Phosphopantothenate => (R)-4'-Phosphopantothenoyl-L-cysteine. CTP + D-4'-Phosphopantothenate + L-Cysteine <=> CMP + Diphosphate + (R)-4'-Phosphopantothenoyl-L-cysteine (R04231, EC 6.3.2.5). Catalysed by phosphopantothenoylcysteine decarboxylase / phosphopantothenate---cysteine ligase: coaBC (K6V26_08155).
(3) (R)-4'-Phosphopantothenoyl-L-cysteine => Pantetheine 4'-phosphate. (R)-4'-Phosphopantothenoyl-L-cysteine <=> Pantetheine 4'-phosphate + CO2 (R03269, EC 4.1.1.36). Catalysed by phosphopantothenoylcysteine decarboxylase / phosphopantothenate---cysteine ligase: coaBC.
(4) Pantetheine 4'-phosphate <=> Dephospho-CoA. ATP + Pantetheine 4'-phosphate <=> Diphosphate + Dephospho-CoA (R03035, EC 2.7.7.3). Catalysed by pantetheine-phosphate adenylyltransferase: coaD (K6V26_23580).
(5) Dephospho-CoA => CoA. ATP + Dephospho-CoA <=> ADP + CoA (R00130, EC 2.7.1.24). Catalysed by dephospho-CoA kinase: coaE (K6V26_14945).

## Further reactions
  Pyruvate => (S)-2-Acetolactate. (S)-2-Acetolactate + CO2 <=> 2 Pyruvate (R00226, EC 2.2.1.6). Catalysed by acetolactate synthase I/II/III large subunit: ilvB (K6V26_16410); acetolactate synthase I/III small subunit: ilvN (K6V26_16405).
  (S)-2-Acetolactate => (R)-2,3-Dihydroxy-3-methylbutanoate. (R)-2,3-Dihydroxy-3-methylbutanoate + NADP+ <=> (S)-2-Acetolactate + NADPH + H+ (R04439, EC 1.1.1.86). Catalysed by ketol-acid reductoisomerase: ilvC (K6V26_16395).
  (R)-2,3-Dihydroxy-3-methylbutanoate => 3-Methyl-2-oxobutanoic acid. (R)-2,3-Dihydroxy-3-methylbutanoate <=> 3-Methyl-2-oxobutanoic acid + H2O (R04441, EC 4.2.1.9). Catalysed by dihydroxy-acid dehydratase: K6V26_05505, ilvD (K6V26_16415).
  Pantetheine => Pantetheine 4'-phosphate. ATP + Pantetheine <=> ADP + Pantetheine 4'-phosphate (R02971, EC 2.7.1.33). Catalysed by type III pantothenate kinase: K6V26_14475; type II pantothenate kinase: coaW.
  N-((R)-Pantothenoyl)-L-cysteine => (R)-4'-Phosphopantothenoyl-L-cysteine. ATP + N-((R)-Pantothenoyl)-L-cysteine <=> ADP + (R)-4'-Phosphopantothenoyl-L-cysteine (R04391, EC 2.7.1.33). Catalysed by type III pantothenate kinase: K6V26_14475; type II pantothenate kinase: coaW.

Name of this pathway: Pantothenate and CoA biosynthesis - Parabacteroides goldsteinii
KEGG pathway pgol00770
Class: Metabolism > Metabolism of cofactors and vitamins

## Modules complete in this genome
  Valine/isoleucine biosynthesis, pyruvate => valine / 2-oxobutanoate => isoleucine (M00019)
  Pantothenate biosynthesis, valine/L-aspartate => pantothenate (M00119)
  Coenzyme A biosynthesis, pantothenate => CoA (M00120)
